Organism: Oreotrochilus melanogaster. Proteins placed by automatic annotation (unreviewed entries).

Sub-pathway: acetoacetyl-CoA from succinyl-CoA
Step 1 of 1: 3-oxoacid CoA-transferase (EC 2.8.3.5). Genes: Oxct1 (OREMEL_R07372, A0A7L3NYL0)
  a 3-oxo acid + succinyl-CoA = a 3-oxoacyl-CoA + succinate [RHEA:24564]
  acetoacetate + succinyl-CoA = acetoacetyl-CoA + succinate [RHEA:25480]

Pathway: succinyl-CoA degradation (ketone metabolism) in Oreotrochilus melanogaster.
